Organism: Ananas comosus
Source: PlantRegMap
Method: promoter scan with the factor's binding motif, no further support

Genes with the motif in their promoter (1380):
Aco024180, Aco002120, Aco024723, Aco025750, Aco030324, Aco026874, Aco021415, Aco003425, Aco005083, Aco002280, Aco004395, Aco018208, Aco006528, Aco003701, Aco009009, Aco008358, Aco004270, Aco015928, Aco010768, Aco024254, Aco025780, Aco008396, Aco019315, Aco010859, Aco015019,
Aco002008, Aco019208, Aco018112, Aco010919, Aco011648, Aco009992, Aco001607, Aco007778, Aco017965, Aco008579, Aco028304, Aco003448, Aco006470, Aco013583, Aco015068, Aco002689, Aco017353, Aco001564, Aco012888, Aco011244, Aco024505, Aco003023, Aco020409, Aco001380, Aco024415,
Aco022492, Aco004512, Aco021374, Aco004081, Aco016427, Aco021663, Aco005347, Aco031761, Aco006052, Aco001307, Aco023779, Aco004078, Aco010360, Aco006608, Aco013077, Aco020309, Aco005124, Aco001658, Aco009626, Aco015421, Aco012887, Aco028722, Aco004465, Aco028391, Aco019266,
Aco012895, Aco010475, Aco019850, Aco010536, Aco021630, Aco022411, Aco000486, Aco011630, Aco005522, Aco008048, Aco014732, Aco000871, Aco016528, Aco003635, Aco023099, Aco002514, Aco009922, Aco012376, Aco027487, Aco019716, Aco006682, Aco000885, Aco028127, Aco020133, Aco021247,
Aco002941, Aco006378, Aco021637, Aco018547, Aco023405, Aco006204, Aco001201, Aco023326, Aco031378, Aco012858, Aco010977, Aco009127, Aco002151, Aco000188, Aco015399, Aco025188, Aco030025, Aco028474, Aco025811, Aco027191, Aco012485, Aco028916, Aco000528, Aco007333, Aco004022,
Aco008643, Aco005824, Aco012374, Aco028811, Aco001282, Aco007090, Aco009652, Aco011032, Aco014889, Aco006636, Aco008786, Aco018262, Aco011637, Aco008249, Aco012118, Aco022544, Aco004809, Aco007836, Aco026736, Aco024450, Aco009928, Aco005765, Aco026698, Aco010842, Aco006054,
Aco018544, Aco004614, Aco006787, Aco006153, Aco007932, Aco026825, Aco019136, Aco017780, Aco014860, Aco025082, Aco004412, Aco008665, Aco019310, Aco004135, Aco020922, Aco015005, Aco004445, Aco020928, Aco020627, Aco030745, Aco014127, Aco022390, Aco030050, Aco016803, Aco026181,
Aco004871, Aco020509, Aco005454, Aco018628, Aco011108, Aco028132, Aco008459, Aco017895, Aco016909, Aco002780, Aco003536, Aco000045, Aco004398, Aco001671, Aco000360, Aco030130, Aco014791, Aco004729, Aco013984, Aco002473, Aco016587, Aco017009, Aco007715, Aco002074, Aco000825,
Aco013232, Aco012947, Aco004287, Aco010311, Aco012051, Aco006614, Aco022749, Aco006694, Aco003489, Aco002129, Aco004882, Aco006241, Aco025081, Aco006382, Aco005722, Aco010602, Aco027717, Aco026304, Aco019698, Aco008753, Aco006513, Aco016472, Aco017741, Aco007943, Aco005142,
Aco023387, Aco026350, Aco004094, Aco000957, Aco022003, Aco012833, Aco017123, Aco024006, Aco015870, Aco021677, Aco000468, Aco001465, Aco023735, Aco025818, Aco017523, Aco007246, Aco009023, Aco018418, Aco011944, Aco015351, Aco002448, Aco013276, Aco012760, Aco008885, Aco000202,
Aco011213, Aco027935, Aco015544, Aco009501, Aco003223, Aco018699, Aco009382, Aco005518, Aco001692, Aco000206, Aco003498, Aco015540, Aco030414, Aco014733, Aco004204, Aco013035, Aco020445, Aco002805, Aco007919, Aco003272, Aco014282, Aco001621, Aco010545, Aco020926, Aco012737,
Aco002293, Aco002507, Aco008754, Aco014110, Aco011986, Aco004941, Aco009963, Aco009471, Aco028000, Aco005232, Aco003491, Aco006551, Aco010187, Aco001328, Aco002872, Aco002782, Aco002816, Aco005829, Aco001236, Aco001709, Aco007057, Aco028390, Aco031375, Aco004077, Aco009938,
Aco006870, Aco011715, Aco015080, Aco009902, Aco003394, Aco016551, Aco002528, Aco015369, Aco012716, Aco016398, Aco030863, Aco006210, Aco003316, Aco012196, Aco020479, Aco021664, Aco014134, Aco001633, Aco001197, Aco018365, Aco010096, Aco014348, Aco008649, Aco006418, Aco010415,
Aco010326, Aco019375, Aco012598, Aco013899, Aco008627, Aco028213, Aco011873, Aco002624, Aco002998, Aco016560, Aco005145, Aco011426, Aco001938, Aco028577, Aco015340, Aco001047, Aco027558, Aco011791, Aco019118, Aco026531, Aco007123, Aco005134, Aco010617, Aco018796, Aco006530,
Aco011818, Aco009400, Aco024722, Aco002315, Aco027947, Aco014631, Aco010659, Aco014968, Aco006921, Aco016059, Aco020976, Aco016847, Aco015462, Aco016089, Aco008720, Aco014170, Aco031853, Aco022854, Aco008253, Aco003100, Aco007565, Aco020485, Aco017004, Aco008282, Aco005390,
Aco011692, Aco005564, Aco012189, Aco016726, Aco022113, Aco003069, Aco009691, Aco004606, Aco007590, Aco000578, Aco014203, Aco015525, Aco027744, Aco031846, Aco003827, Aco013202, Aco002225, Aco020918, Aco014086, Aco014939, Aco000548, Aco024571, Aco023392, Aco010173, Aco005415,
Aco026499, Aco011955, Aco023026, Aco030990, Aco013205, Aco004660, Aco027704, Aco007878, Aco024523, Aco025980, Aco014766, Aco001516, Aco008748, Aco013463, Aco009541, Aco016808, Aco004590, Aco014218, Aco022638, Aco004012, Aco001563, Aco008580, Aco016583, Aco014331, Aco005139,
Aco030060, Aco022451, Aco009576, Aco006532, Aco030292, Aco015436, Aco001409, Aco009101, Aco012815, Aco017235, Aco003070, Aco006447, Aco001675, Aco007467, Aco013615, Aco005833, Aco017496, Aco015565, Aco002983, Aco000411, Aco000734, Aco006099, Aco012650, Aco019323, Aco006347,
Aco022692, Aco006922, Aco015070, Aco003484, Aco007661, Aco020029, Aco023971, Aco005532, Aco003288, Aco006056, Aco000166, Aco010499, Aco015454, Aco012354, Aco015646, Aco012674, Aco014061, Aco000667, Aco021778, Aco001734, Aco010333, Aco027176, Aco018857, Aco020434, Aco010199,
Aco022147, Aco003203, Aco013992, Aco012462, Aco008512, Aco006911, Aco016964, Aco009417, Aco018303, Aco010249, Aco001562, Aco012499, Aco021335, Aco003637, Aco006746, Aco000826, Aco002033, Aco021999, Aco007883, Aco000515, Aco008142, Aco019385, Aco003839, Aco017145, Aco002244,
Aco016589, Aco015085, Aco005053, Aco023039, Aco008792, Aco000230, Aco005435, Aco014142, Aco010121, Aco000996, Aco011829, Aco003298, Aco001287, Aco002963, Aco011012, Aco009107, Aco017814, Aco027783, Aco015327, Aco011822, Aco022103, Aco006327, Aco014676, Aco006593, Aco005870,
Aco017381, Aco027013, Aco021942, Aco004446, Aco014389, Aco023341, Aco010728, Aco028023, Aco011573, Aco013532, Aco010273, Aco020891, Aco014994, Aco022070, Aco023191, Aco008457, Aco029950, Aco021166, Aco007650, Aco015803, Aco003615, Aco018440, Aco001480, Aco013869, Aco012759,
Aco007331, Aco021488, Aco003195, Aco008399, Aco006316, Aco022601, Aco007737, Aco005859, Aco014425, Aco017526, Aco010715, Aco001132, Aco031545, Aco026980, Aco008671, Aco006768, Aco002398, Aco006970, Aco002445, Aco003556, Aco012149, Aco005037, Aco006959, Aco006481, Aco018610,
Aco006200, Aco010854, Aco005719, Aco023255, Aco000446, Aco014669, Aco012468, Aco014754, Aco028732, Aco015533, Aco007230, Aco012745, Aco018728, Aco012475, Aco002986, Aco010027, Aco018454, Aco024667, Aco010401, Aco002681, Aco008151, Aco013793, Aco009923, Aco004856, Aco002452,
Aco024265, Aco003131, Aco001333, Aco003072, Aco014138, Aco022960, Aco028298, Aco015308, Aco002278, Aco013416, Aco025084, Aco015876, Aco002232, Aco018953, Aco010254, Aco020734, Aco024126, Aco005847, Aco015564, Aco031014, Aco000209, Aco006997, Aco002493, Aco017352, Aco019036,
Aco013262, Aco017279, Aco011647, Aco014687, Aco008593, Aco013462, Aco010174, Aco011735, Aco013090, Aco006809, Aco000525, Aco010740, Aco017018, Aco024911, Aco014832, Aco004978, Aco021705, Aco009900, Aco012119, Aco002768, Aco028469, Aco003262, Aco021967, Aco006740, Aco019677,
Aco005580, Aco009690, Aco002725, Aco006012, Aco024588, Aco004913, Aco005618, Aco027219, Aco011027, Aco029195, Aco015909, Aco010279, Aco003367, Aco018893, Aco000741, Aco003805, Aco003730, Aco009761, Aco002023, Aco007044, Aco031590, Aco008755, Aco011245, Aco018138, Aco020250,
Aco026392, Aco008179, Aco027612, Aco029318, Aco014622, Aco017685, Aco019929, Aco000447, Aco017710, Aco004690, Aco018630, Aco005611, Aco008840, Aco010888, Aco030103, Aco031547, Aco010563, Aco003204, Aco023767, Aco018770, Aco013584, Aco022870, Aco012040, Aco000011, Aco027895,
Aco009143, Aco012297, Aco007082, Aco004469, Aco001361, Aco002999, Aco004485, Aco000186, Aco000980, Aco016053, Aco028979, Aco022119, Aco016741, Aco015572, Aco012776, Aco021047, Aco000949, Aco004179, Aco016658, Aco008421, Aco004165, Aco007653, Aco015160, Aco021249, Aco011061,
Aco028300, Aco010324, Aco016966, Aco009198, Aco003548, Aco007626, Aco002275, Aco024104, Aco007949, Aco029182, Aco027635, Aco005389, Aco001580, Aco009370, Aco029141, Aco014993, Aco019877, Aco005079, Aco020596, Aco013141, Aco024235, Aco001752, Aco014873, Aco016594, Aco007204,
Aco024532, Aco015467, Aco015346, Aco028530, Aco022714, Aco008185, Aco021809, Aco005076, Aco015200, Aco018635, Aco002817, Aco004970, Aco001024, Aco030630, Aco012371, Aco027041, Aco000470, Aco017336, Aco005872, Aco021288, Aco016672, Aco018852, Aco024512, Aco022977, Aco006554,
Aco009100, Aco001348, Aco023702, Aco027597, Aco006097, Aco001652, Aco013088, Aco031436, Aco014100, Aco008314, Aco009141, Aco011890, Aco020493, Aco004048, Aco020323, Aco011564, Aco007797, Aco017829, Aco009242, Aco003041, Aco011667, Aco012891, Aco004367, Aco001531, Aco017744,
Aco009830, Aco020797, Aco002930, Aco004967, Aco018267, Aco004413, Aco015842, Aco009877, Aco027551, Aco013876, Aco004714, Aco016275, Aco001659, Aco022559, Aco012079, Aco028978, Aco026958, Aco016391, Aco016859, Aco004640, Aco020157, Aco001035, Aco021197, Aco015105, Aco005096,
Aco016686, Aco020953, Aco019723, Aco019177, Aco011657, Aco025328, Aco011968, Aco003307, Aco003287, Aco001655, Aco004047, Aco001680, Aco001370, Aco021377, Aco018548, Aco001842, Aco005971, Aco005597, Aco004658, Aco000039, Aco014092, Aco005158, Aco005447, Aco009797, Aco016919,
Aco021627, Aco002669, Aco001472, Aco021723, Aco028176, Aco027308, Aco012274, Aco010127, Aco011102, Aco011221, Aco014226, Aco023285, Aco001471, Aco014362, Aco000220, Aco030087, Aco003650, Aco000396, Aco009500, Aco007466, Aco007029, Aco026622, Aco024796, Aco012701, Aco021486,
Aco014176, Aco002412, Aco014579, Aco016905, Aco017338, Aco007209, Aco008268, Aco012070, Aco010711, Aco020932, Aco020019, Aco010122, Aco006068, Aco009518, Aco027399, Aco003308, Aco009891, Aco015791, Aco023992, Aco001151, Aco018032, Aco023921, Aco030384, Aco007020, Aco014471,
Aco007068, Aco010095, Aco018509, Aco016848, Aco003328, Aco012953, Aco022793, Aco022781, Aco000283, Aco001325, Aco001732, Aco025466, Aco024556, Aco003306, Aco012894, Aco014657, Aco011337, Aco005601, Aco022013, Aco024713, Aco016580, Aco002698, Aco003520, Aco006075, Aco022518,
Aco014109, Aco018808, Aco012599, Aco011956, Aco015182, Aco003513, Aco010936, Aco022901, Aco022565, Aco006820, Aco019590, Aco031779, Aco030452, Aco004225, Aco002052, Aco016013, Aco007810, Aco003745, Aco000502, Aco013361, Aco005743, Aco011052, Aco001454, Aco014435, Aco001095,
Aco009039, Aco001808, Aco022417, Aco006704, Aco000203, Aco028812, Aco001402, Aco029859, Aco016271, Aco012761, Aco011016, Aco017335, Aco009135, Aco018487, Aco006556, Aco014711, Aco022617, Aco027309, Aco008987, Aco002222, Aco011416, Aco008752, Aco024243, Aco001611, Aco002806,
Aco017096, Aco006070, Aco030719, Aco015056, Aco021824, Aco017624, Aco011418, Aco017021, Aco005639, Aco008357, Aco016979, Aco003359, Aco007391, Aco012429, Aco017332, Aco004295, Aco012574, Aco023691, Aco022106, Aco004430, Aco011247, Aco022037, Aco011762, Aco025303, Aco000210,
Aco030721, Aco011919, Aco012544, Aco001606, Aco016058, Aco010107, Aco012746, Aco002822, Aco007798, Aco004506, Aco015315, Aco005433, Aco016786, Aco019351, Aco005539, Aco002860, Aco017047, Aco009886, Aco018690, Aco003366, Aco019955, Aco008738, Aco011559, Aco016746, Aco010978,
Aco000945, Aco001814, Aco009488, Aco023855, Aco000733, Aco004466, Aco028242, Aco005027, Aco021467, Aco008472, Aco010685, Aco010838, Aco029586, Aco019890, Aco004828, Aco008867, Aco015198, Aco005963, Aco015466, Aco013954, Aco007638, Aco013341, Aco005439, Aco007443, Aco002920,
Aco004546, Aco013137, Aco006950, Aco022146, Aco011839, Aco001848, Aco029442, Aco020097, Aco000805, Aco002117, Aco014270, Aco023156, Aco001026, Aco003504, Aco001001, Aco013616, Aco017681, Aco015313, Aco013786, Aco004224, Aco008352, Aco022094, Aco028856, Aco006144, Aco022875,
Aco014153, Aco014417, Aco028675, Aco016701, Aco022322, Aco000768, Aco026332, Aco008522, Aco011299, Aco005731, Aco002605, Aco001649, Aco030206, Aco014656, Aco030305, Aco022715, Aco010608, Aco005979, Aco004050, Aco015280, Aco020619, Aco026151, Aco002147, Aco012538, Aco011902,
Aco027583, Aco000666, Aco008412, Aco013785, Aco017450, Aco018354, Aco008349, Aco001783, Aco026663, Aco011431, Aco027130, Aco007959, Aco003481, Aco011773, Aco000320, Aco011534, Aco002494, Aco014337, Aco026734, Aco010119, Aco023567, Aco027384, Aco025723, Aco019805, Aco004071,
Aco013421, Aco008269, Aco025794, Aco007784, Aco019072, Aco003831, Aco002475, Aco004073, Aco017641, Aco005804, Aco003008, Aco017460, Aco018841, Aco021014, Aco005197, Aco014238, Aco018535, Aco008692, Aco010807, Aco006739, Aco009721, Aco014640, Aco001021, Aco012549, Aco007851,
Aco002786, Aco009281, Aco005849, Aco003174, Aco003916, Aco005686, Aco004800, Aco015632, Aco022179, Aco001575, Aco031064, Aco009568, Aco003485, Aco014569, Aco008400, Aco007936, Aco026650, Aco015756, Aco017329, Aco017736, Aco012401, Aco019110, Aco008469, Aco028387, Aco004991,
Aco014943, Aco015614, Aco004869, Aco027684, Aco025162, Aco003275, Aco022392, Aco001637, Aco006587, Aco006578, Aco016215, Aco029553, Aco020501, Aco025439, Aco009302, Aco021422, Aco004891, Aco011766, Aco000426, Aco017770, Aco000520, Aco018845, Aco000801, Aco022261, Aco012456,
Aco011121, Aco001261, Aco013059, Aco013795, Aco003304, Aco026009, Aco001556, Aco029255, Aco024177, Aco021351, Aco019459, Aco010630, Aco017026, Aco010134, Aco023843, Aco017114, Aco008144, Aco018572, Aco025094, Aco013784, Aco007770, Aco014455, Aco020908, Aco018398, Aco014305,
Aco006569, Aco008655, Aco006009, Aco009579, Aco004019, Aco015366, Aco000323, Aco004490, Aco002785, Aco005496, Aco009049, Aco005024, Aco002267, Aco019081, Aco025475, Aco023361, Aco019954, Aco005229, Aco017362, Aco027502, Aco012846, Aco016925, Aco001233, Aco016060, Aco023947,
Aco008583, Aco015231, Aco004732, Aco005775, Aco014892, Aco007730, Aco011249, Aco013860, Aco019880, Aco015741, Aco002749, Aco010565, Aco005500, Aco006544, Aco025897, Aco022506, Aco000725, Aco010348, Aco013548, Aco002945, Aco002903, Aco002030, Aco017579, Aco013447, Aco005198,
Aco000931, Aco024495, Aco007611, Aco025510, Aco017113, Aco019895, Aco027075, Aco007234, Aco030484, Aco014731, Aco005981, Aco016649, Aco003675, Aco022693, Aco024092, Aco017788, Aco000779, Aco003600, Aco026829, Aco008646, Aco011294, Aco010714, Aco007868, Aco009250, Aco027085,
Aco015258, Aco000845, Aco016027, Aco008783, Aco008554, Aco022958, Aco014264, Aco011950, Aco026696, Aco011020, Aco018412, Aco018510, Aco004842, Aco008795, Aco005705, Aco004253, Aco007223, Aco008350, Aco003019, Aco004208, Aco007827, Aco031635, Aco017517, Aco021484, Aco028644,
Aco002810, Aco003136, Aco002432, Aco018930, Aco011059, Aco012966, Aco012821, Aco007681, Aco009575, Aco015337, Aco015816, Aco014678, Aco003246, Aco020308, Aco009062, Aco027560, Aco007235, Aco018874, Aco009021, Aco031842, Aco014679, Aco011882, Aco025521, Aco001568, Aco006202,
Aco005830, Aco000033, Aco004091, Aco013711, Aco011212, Aco003751, Aco004407, Aco017364, Aco007240, Aco000032, Aco013218, Aco024619, Aco005838, Aco011123, Aco020521, Aco000857, Aco015926, Aco005869, Aco030456, Aco005280, Aco008030, Aco020705, Aco014338, Aco003729, Aco017797,
Aco011836, Aco010690, Aco020749, Aco015183, Aco001519

Regulon: Aco010326 targets
